Organism: Faecalicoccus pleomorphus. Proteins placed by automatic annotation (unreviewed entries).

Sub-pathway: D-glyceraldehyde 3-phosphate and acetaldehyde from 2-deoxy-alpha-D-ribose 1-phosphate
Step 2 of 2: deoxyribose-phosphate aldolase (EC 4.1.2.4). Genes: deoC_2 (NCTC11087_01731, A0A380LLN4), deoC2 (NCTC11087_01153, A0A380LLV4), deoC_1 (NCTC11087_01723, A0A380LSF9)
  2-deoxy-D-ribose 5-phosphate = D-glyceraldehyde 3-phosphate + acetaldehyde [RHEA:12821]

Pathway: 2-deoxy-D-ribose 1-phosphate degradation (carbohydrate degradation) in Faecalicoccus pleomorphus.
